Carbohydrates and related molecules in Bacillus manliponensis JCM 15802
Subsystem of EMBL GEMs Bacillus manliponensis JCM 15802, a genome-scale metabolic model of Bacillus manliponensis JCM 15802. It holds 12 reactions and 10 genes.
The model file names no subsystems; reactions are grouped by the subsystem or pathway that their identifiers have in BiGG, VMH, KEGG or MetaCyc, so a group may be only a fragment of its pathway.

1. Aldehyde dehydrogenase  propanal  NAD
   H2O + NAD+ + Propanal → 2 H+ + NADH + Propionate (n-C3:0)  (cytosol)
   Genes: WP_034639974.1

2. Aldehyde dehydrogenase  aminoacetaldehyde  NAD
   H2O + NAD+ + Aminoacetaldehyde → Glycine + H+ + NADH  (cytosol)
   Genes: WP_034639974.1

3. Aldehyde dehydrogenase  hexanal  NAD, EC 1.2.1.3, 1.2.1.36, 1.2.1.48
   H2O + NAD+ + Hexanal → 2 H+ + Hexanoate (n-C6:0) + NADH  (cytosol)
   Genes: WP_034639974.1

4. Arabinose reductase, EC 1.1.1.2, 1.1.1.21
   L-Arabinose + H+ + NADPH ⇌ NADP+ + L Arabinitol  (cytosol)
   Genes: WP_034641930.1

5. FORAMD, EC 3.5.1.49
   H2O + Formamide → Formate + Ammonium  (cytosol)

6. Glyoxalate carboligase, EC 4.1.1.47
   2 Glyoxylate + H+ → CO2 + 2 Hydroxy 3 oxopropanoate  (cytosol)

7. 2 hydroxy 3 oxopropionate reductase  NAD, EC 1.1.1, 1.1.1.60
   (R)-Glycerate + NAD+ ⇌ H+ + NADH + 2 Hydroxy 3 oxopropanoate  (cytosol)
   Genes: WP_084157870.1

8. Gluconokinase, EC 2.7.1.12
   ATP + D Gluconate → 6-Phospho-D-gluconate + ADP + H+  (cytosol)
   Genes: WP_034641277.1

9. Methyl cis aconitase
   2-Methylcitrate ⇌ Methylisocitrate  (cytosol)
   Genes: WP_034641410.1

10. Maltodextrin glucosidase  dextrin
   2 H2O + Dextrin → 2 D-Glucose  (cytosol)
   Genes: WP_034635885.1

11. Salicin 6 phosphate glucohydrolase, EC 3.2.1.86
   H2O + Salicin 6-phosphate → D-Glucose 6-phosphate + 2 Hydroxymethyl phenol  (cytosol)
   Genes: WP_034635171.1

12. Succinate dehydrogenase
   FADH2 [cytosol] + 2 H+ [extracellular space] + Menaquinone 7 [cytosol] → FAD [cytosol] + 2 H+ [cytosol] + Menaquinol 7 [cytosol]
   Genes: WP_034639880.1 and WP_034639882.1 and WP_034639884.1